One subsystem of Haecon_GEMv0.1 (haecon-GEM), a genome-scale metabolic model of Haemonchus contortus: 76 reactions and 37 genes.

- 1D-myo-inositol-4-phosphate + H2O -> inositol + Pi in the cytosol. 1D-myo-inositol 4-phosphate phosphohydrolase (EC 3.1.3.25), encoded by V3C99_004985 or V3C99_006129.
- inositol + O2 -> glucuronate + H+ + H2O in the cytosol. myo-Inositol:oxygen oxidoreductase (EC 1.13.99.1), encoded by V3C99_006763. PMID 15504367, 2226462, 6822903.
- 1D-myo-inositol-1,3,4,6-tetrakisphosphate + ATP -> 1D-myo-inositol-1,3,4,5,6-pentakisphosphate + ADP + H+ in the cytosol. ATP:1D-myo-inositol-1,3,4,6-tetrakisphosphate 5-phosphotransferase (EC 2.7.1.140), encoded by V3C99_008794.
- 1D-myo-inositol-1,3,4,5,6-pentakisphosphate + H2O -> 1D-myo-inositol-1,4,5,6-tetrakisphosphate + Pi in the cytosol. MAR10067, encoded by V3C99_008794.
- 1D-myo-inositol-1,4,5,6-tetrakisphosphate + ATP -> 1D-myo-inositol-1,3,4,5,6-pentakisphosphate + ADP + H+ in the cytosol. ATP:1D-myo-inositol-1,4,5,6-tetrakisphosphate 3-phosphotransferase (EC 2.7.1.151), encoded by V3C99_008794.
- 1D-myo-inositol-1,4,5,6-tetrakisphosphate + H2O -> D-myo-inositol-1,4,5-trisphosphate + Pi in the cytosol. MAR10068, no gene assigned.
- D-myo-inositol-1,4,5-trisphosphate + H2O -> 1D-myo-inositol-1,4-bisphosphate + Pi in the cytosol. D-myo-Inositol-1,4,5-trisphosphate 5-phosphohydrolase (EC 3.1.3.56), encoded by V3C99_007160.
- 1D-myo-inositol-1,4-bisphosphate + H2O -> inositol-1-phosphate + Pi in the cytosol. MAR08806, no gene assigned.
- inositol-1-phosphate -> glucose-6-phosphate in the cytosol. MAR04308 (EC 5.5.1.4), encoded by V3C99_013240. PMID 12941308.
- glucose-6-phosphate -> 1D-myo-inositol-3-phosphate in the cytosol. 1D-myo-inositol-3-phosphate lyase (isomerizing) (EC 5.5.1.4), encoded by V3C99_013240.
- 1D-myo-inositol-3-phosphate + H2O -> inositol + Pi in the cytosol. 1D-myo-inositol 3-phosphate phosphohydrolase (EC 3.1.3.25), encoded by V3C99_004985 or V3C99_006129.
- H2O + inositol-1-phosphate -> inositol + Pi in the cytosol. 1D-myo-inositol 1-phosphate phosphohydrolase (EC 3.1.3.25), encoded by V3C99_004985 or V3C99_006129. PMID 1319157, 2829849, 2906139, 2999094.
- ATP + D-myo-inositol-1,4,5-trisphosphate -> 1D-myo-inositol-1,3,4,5-tetrakisphosphate + ADP + H+ in the cytosol. ATP:1D-myo-inositol-1,4,5-trisphosphate 3-phosphotransferase (EC 2.7.1.127), encoded by V3C99_005794.
- 1D-myo-inositol-1,3,4,5-tetrakisphosphate + H2O -> 1D-myo-inositol-1,3,4-trisphosphate + Pi in the cytosol. D-myo-Inositol 1,3,4,5-tetrakisphosphate 5-phosphohydrolase (EC 3.1.3.56, 3.1.3.86), encoded by V3C99_007160.
- 1D-myo-inositol-1,3,4-trisphosphate + H2O -> inositol-1,3-bisphosphate + Pi in the cytosol. MAR08801, no gene assigned.
- H2O + inositol-1,3-bisphosphate -> inositol-1-phosphate + Pi in the cytosol. D-myo-Inositol-1,3-bisphosphate 3-phosphohydrolase, encoded by V3C99_016689.
- ATP + D-myo-inositol-1,4,5-trisphosphate -> 1D-myo-inositol-1,4,5,6-tetrakisphosphate + ADP + H+ in the cytosol. ATP:1D-myo-inositol-1,4,5-trisphosphate 6-phosphotransferase (EC 2.7.1.151), encoded by V3C99_008794.
- 1D-myo-inositol-3,4-bisphosphate + H2O -> 1D-myo-inositol-3-phosphate + Pi in the cytosol. D-myo-Inositol-3,4-bisphosphate 4-phosphohydrolase (EC 3.1.3.66), encoded by V3C99_001382.
- ATP + PI pool -> 1-phosphatidyl-1D-myo-inositol-5-phosphate + ADP + H+ in the Golgi apparatus. MAR06580 (EC 2.7.1.68), encoded by V3C99_004077. PMID 9211928, 10231032, 11493657, 10358929.
- 1-phosphatidyl-1D-myo-inositol-5-phosphate + ATP -> 1-phosphatidyl-myo-inositol-3,5-bisphosphate + ADP + H+ in the Golgi apparatus. MAR06588 (EC 2.7.1.137), encoded by V3C99_005775. PMID 9211928, 9043658, 11493657, 10358929.
- ATP + PI pool -> 1-phosphatidyl-1D-myo-inositol-5-phosphate + ADP + H+ in the endoplasmic reticulum. MAR06581 (EC 2.7.1.68), encoded by V3C99_004077. PMID 9211928, 10231032, 11493657, 10358929.
- 1-phosphatidyl-1D-myo-inositol-5-phosphate + ATP -> 1-phosphatidyl-myo-inositol-3,5-bisphosphate + ADP + H+ in the endoplasmic reticulum. MAR06589 (EC 2.7.1.137), encoded by V3C99_005775. PMID 9211928, 9043658, 11493657, 10358929.
- 1-phosphatidyl-1D-myo-inositol-5-phosphate + ATP -> ADP + H+ + phosphatidylinositol-3,5-bisphosphate in the endoplasmic reticulum. MAR08825 (EC 2.7.1.154), encoded by V3C99_017290.
- 5-pp-inspP5 + H2O -> H+ + myo-inositol-hexakisphosphate + Pi in the nucleus. 5-Diphosphoinositol pentakisphosphate diphosphohydrolase (EC 2.7.4.21), encoded by V3C99_003246 or V3C99_004172.
- 1D-myo-inositol-1,3,4,6-tetrakisphosphate + ATP -> 1D-myo-inositol-1,3,4,5,6-pentakisphosphate + ADP + H+ in the nucleus. ATP:1D-myo-inositol-1,3,4,6-tetrakisphosphate 5-phosphotransferase (EC 2.7.1.151), encoded by V3C99_008794.
- ATP + PI pool -> 1-phosphatidyl-1D-myo-inositol-3-phosphate + ADP + H+ in the endoplasmic reticulum. ATP:1-phosphatidyl-1D-myo-inositol 3-phosphotransferase (EC 2.7.1.154), encoded by V3C99_017290.
- 1D-myo-inositol-bisdiphosphate-tetrakisphosphate + 2 H2O -> 1D-myo-inositol-1,3,4,5,6-pentakisphosphate + H+ + Pi + PPi in the nucleus. MAR08836 (EC 2.7.4.21), encoded by V3C99_003246 or V3C99_004172.
- ATP + 1-phosphatidyl-1D-myo-inositol-4-phosphate -> ADP + H+ + 1-phosphatidyl-1D-myo-inositol-3,4-bisphosphate in the endoplasmic reticulum. Phosphatidylinositol 4-Phosphate 3-Kinase, Endoplasmic Reticulum (EC 2.7.1.68), encoded by V3C99_017290. PMID 9830063.
- H2O + PI pool -> 1,2-diacylglycerol-LD-PI pool + H+ + inositol-1-phosphate in the cytosol. MAR00663 (EC 3.1.4.11), encoded by V3C99_002088 or V3C99_009501 or V3C99_012318 or V3C99_014060. PMID 11509606, 7356635.
- ATP + PI pool -> 1-phosphatidyl-1D-myo-inositol-3-phosphate + ADP + H+ in the cytosol. ATP:1-phosphatidyl-1D-myo-inositol 3-phosphotransferase (EC 2.7.1.137), encoded by V3C99_005775.
- 1-phosphatidyl-1D-myo-inositol-3-phosphate + H2O -> PI pool + Pi in the cytosol. 1-Phosphatidyl-1D-myo-inositol 3-phosphate 3-phosphohydrolase (EC 3.1.3.64), encoded by V3C99_004950 or V3C99_016689. PMID 7556092.
- ATP + PI pool -> 1-phosphatidyl-1D-myo-inositol-4-phosphate + ADP + H+ in the cytosol. ATP:1-Phosphatidyl-1D-myo-inositol 4-phosphotransferase (EC 2.7.1.67), encoded by V3C99_000358 or V3C99_017569. PMID 7556092.
- 1-phosphatidyl-1D-myo-inositol-4-phosphate + H2O -> PI pool + Pi in the cytosol. ATP:1-Phosphatidyl-1D-myo-inositol 4-phosphotransferase (EC 3.1.3.-), encoded by V3C99_003379 or V3C99_003965 or V3C99_004532 or V3C99_005453 or V3C99_005619 or V3C99_007982 or V3C99_008742 or V3C99_010883 or V3C99_016689 or V3C99_018905. PMID 7556092.
- ATP + PI pool -> 1-phosphatidyl-1D-myo-inositol-5-phosphate + ADP + H+ in the cytosol. MAR06579 (EC 2.7.1.68), encoded by V3C99_004077. PMID 9211928, 10231032, 11493657, 10358929.
- 1-phosphatidyl-1D-myo-inositol-5-phosphate + ATP -> ADP + H+ + phosphatidylinositol-4,5-bisphosphate in the cytosol. ATP:1-phosphatidyl-1D-myo-inositol-5-phosphate 4-phosphotransferase (EC 2.7.1.149), encoded by V3C99_001129. PMID 9356448, 7567999, 11756679, 9295334, 7556092.
- H2O + phosphatidylinositol-4,5-bisphosphate -> 1-phosphatidyl-1D-myo-inositol-4-phosphate + Pi in the cytosol. Phosphatidyl-myo-inositol-4,5-bisphosphate 4-phosphohydrolase (EC 3.1.3.36), encoded by V3C99_008007.
- 1-phosphatidyl-1D-myo-inositol-4-phosphate + ATP -> 1-phosphatidyl-1D-myo-inositol-3,4-bisphosphate + ADP + H+ in the cytosol. ATP:1-phosphatidyl-1D-myo-inositol-4-phosphate 3-phosphotransferase (EC 2.7.1.154), encoded by V3C99_017290.
- 1-phosphatidyl-1D-myo-inositol-3,4-bisphosphate + H2O -> 1-phosphatidyl-1D-myo-inositol-3-phosphate + Pi in the cytosol. 1-phosphatidyl-1D-myo-inositol-3,4-bisphosphate 4-phosphohydrolase (EC 3.1.3.66), encoded by V3C99_001382.
- 1-phosphatidyl-1D-myo-inositol-3-phosphate + ATP -> 1-phosphatidyl-myo-inositol-3,5-bisphosphate + ADP + H+ in the cytosol. ATP:1-phosphatidyl-1D-myo-inositol-3-phosphate 5-phosphotransferase (EC 2.7.1.150), encoded by V3C99_004185. PMID 9211928, 10231032, 11493657, 10358929.
- 1-phosphatidyl-myo-inositol-3,5-bisphosphate + H2O -> 1-phosphatidyl-1D-myo-inositol-3-phosphate + Pi in the cytosol. MAR06545 (EC 3.1.3.-), encoded by V3C99_003379 or V3C99_003965 or V3C99_004532 or V3C99_005453 or V3C99_005619 or V3C99_007982 or V3C99_008742 or V3C99_010883 or V3C99_016689 or V3C99_018905.
- 1-phosphatidyl-1D-myo-inositol-3-phosphate + ATP -> 1-phosphatidyl-1D-myo-inositol-3,4-bisphosphate + ADP + H+ in the cytosol. MAR08813 (EC 2.7.1.68), encoded by V3C99_004077.
- 1-phosphatidyl-1D-myo-inositol-3,4-bisphosphate + ATP -> ADP + H+ + phosphatidylinositol-3,4,5-trisphosphate in the cytosol. MAR06592 (EC 2.7.1.68), encoded by V3C99_004077. PMID 9211928, 10231032, 11493657, 10358929.
- H2O + phosphatidylinositol-3,4,5-trisphosphate -> 1-phosphatidyl-1D-myo-inositol-3,4-bisphosphate + Pi in the cytosol. 1-phosphatidyl-1D-myo-inositol-3,4,5-trisphosphate 5-phosphohydrolase (EC 3.1.3.-), encoded by V3C99_003379 or V3C99_003965 or V3C99_004532 or V3C99_005453 or V3C99_005619 or V3C99_007982 or V3C99_008742 or V3C99_010883 or V3C99_016689 or V3C99_018905. PMID 7556092.
- 1-phosphatidyl-1D-myo-inositol-3-phosphate + ATP -> ADP + H+ + phosphatidylinositol-3,5-bisphosphate in the cytosol. MAR08815 (EC 2.7.1.68), encoded by V3C99_004077.
- H2O + phosphatidylinositol-3,5-bisphosphate -> 1-phosphatidyl-1D-myo-inositol-5-phosphate + Pi in the cytosol. MAR06591 (EC 3.1.3.-), encoded by V3C99_003379 or V3C99_003965 or V3C99_004532 or V3C99_005453 or V3C99_005619 or V3C99_007982 or V3C99_008742 or V3C99_010883 or V3C99_016689 or V3C99_018905. PMID 7556092.
- 1-phosphatidyl-1D-myo-inositol-5-phosphate + ATP -> 1-phosphatidyl-myo-inositol-3,5-bisphosphate + ADP + H+ in the cytosol. MAR06587 (EC 2.7.1.137), encoded by V3C99_005775. PMID 9211928, 9043658, 11493657, 10358929.
- 1-phosphatidyl-1D-myo-inositol-5-phosphate + ATP -> ADP + H+ + phosphatidylinositol-3,5-bisphosphate in the cytosol. MAR08824 (EC 2.7.1.137), encoded by V3C99_005775.
- ATP + phosphatidylinositol-3,5-bisphosphate -> ADP + H+ + phosphatidylinositol-3,4,5-trisphosphate in the cytosol. MAR06595 (EC 2.7.1.68), encoded by V3C99_004077. PMID 9211928, 10231032, 11493657, 10358929.
- 1-phosphatidyl-1D-myo-inositol-4-phosphate + ATP -> ADP + H+ + phosphatidylinositol-4,5-bisphosphate in the cytosol. ATP:1-phosphatidyl-1D-myo-inositol-4-phosphate 5-phosphotransferase (EC 2.7.1.68), encoded by V3C99_004077.
- H2O + phosphatidylinositol-4,5-bisphosphate -> 1-phosphatidyl-1D-myo-inositol-5-phosphate + Pi in the cytosol. 1-phosphatidyl-1D-myo-inositol-4,5-bisphosphate 4-phosphohydrolase (EC 3.1.3.78), encoded by V3C99_001429.
- ATP + phosphatidylinositol-4,5-bisphosphate -> ADP + H+ + phosphatidylinositol-3,4,5-trisphosphate in the cytosol. ATP:1-phosphatidyl-1D-myo-inositol-4,5-bisphosphate 3-phosphotransferase (EC 2.7.1.153), encoded by (V3C99_004686 and V3C99_013666) or V3C99_004686.
- H2O + phosphatidylinositol-4,5-bisphosphate -> 1,2-diacylglycerol-LD-PI pool + D-myo-inositol-1,4,5-trisphosphate + H+ in the cytosol. 1-Phosphatidyl-1D-myo-inositol-4,5-bisphosphate inositoltrisphosphohydrolase (EC 3.1.4.11), encoded by V3C99_002088 or V3C99_009501 or V3C99_012318 or V3C99_014060.
- 1-phosphatidyl-1D-myo-inositol-4-phosphate + H2O -> 1,2-diacylglycerol-LD-PI pool + 1D-myo-inositol-1,4-bisphosphate + H+ in the cytosol. MAR08822 (EC 3.1.4.11), encoded by V3C99_002088 or V3C99_009501 or V3C99_012318 or V3C99_014060.
- ATP + myo-inositol-hexakisphosphate -> 5-pp-inspP5 + ADP in the cytosol. ATP:1D-myo-inositol-hexakisphosphate 5-phosphotransferase (EC 2.7.4.21), encoded by V3C99_003246 or V3C99_004172.
- 5-pp-inspP5 + H2O -> H+ + myo-inositol-hexakisphosphate + Pi in the cytosol. 5-Diphosphoinositol pentakisphosphate diphosphohydrolase (EC 3.6.1.52), encoded by V3C99_005914.
- 5-pp-inspP5 + ATP -> 1D-myo-inositol-bisdiphosphate-tetrakisphosphate + ADP in the cytosol. ATP:1D-myo-inositol-5-diphosphate-pentakisphosphate phosphotransferase (EC 2.7.4.24), encoded by V3C99_003246.
- 1D-myo-inositol-bisdiphosphate-tetrakisphosphate + 2 H2O -> 1D-myo-inositol-1,3,4,5,6-pentakisphosphate + H+ + Pi + PPi in the cytosol. MAR08835 (EC 2.7.4.21), encoded by V3C99_003246 or V3C99_004172.
- 1D-myo-inositol-1,3,4,5-tetrakisphosphate + ATP -> 1D-myo-inositol-1,3,4,5,6-pentakisphosphate + ADP + H+ in the nucleus. MAR08799 (EC 2.7.1.151), encoded by V3C99_008794.
- 1D-myo-inositol-1,4,5,6-tetrakisphosphate + ATP -> 1D-myo-inositol-1,3,4,5,6-pentakisphosphate + ADP + H+ in the nucleus. ATP:1D-myo-inositol-1,4,5,6-tetrakisphosphate 3-phosphotransferase (EC 2.7.1.151), encoded by V3C99_008794.
- ATP + D-myo-inositol-1,4,5-trisphosphate -> 1D-myo-inositol-1,4,5,6-tetrakisphosphate + ADP + H+ in the nucleus. ATP:1D-myo-inositol-1,4,5-trisphosphate 6-phosphotransferase (EC 2.7.1.151), encoded by V3C99_008794.
- ATP + D-myo-inositol-1,4,5-trisphosphate -> 1D-myo-inositol-1,3,4,5-tetrakisphosphate + ADP + H+ in the nucleus. ATP:1D-myo-inositol-1,4,5-trisphosphate 3-phosphotransferase (EC 2.7.1.151), encoded by V3C99_008794.
- 1-phosphatidyl-1D-myo-inositol-3,4-bisphosphate + H2O -> 1-phosphatidyl-1D-myo-inositol-4-phosphate + Pi in the nucleus. 1-Phosphatidyl-1D-myo-inositol 3,4-bisphosphate 3-phosphohydrolase, encoded by V3C99_016689.
- 1-phosphatidyl-1D-myo-inositol-4-phosphate + ATP -> 1-phosphatidyl-1D-myo-inositol-3,4-bisphosphate + ADP + H+ in the nucleus. ATP:1-phosphatidyl-1D-myo-inositol-4-phosphate 3-phosphotransferase, encoded by V3C99_017290.
- 1-phosphatidyl-1D-myo-inositol-3,4-bisphosphate + H2O -> 1-phosphatidyl-1D-myo-inositol-3-phosphate + Pi in the nucleus. 1-phosphatidyl-1D-myo-inositol-3,4-bisphosphate 4-phosphohydrolase, encoded by V3C99_001382.
- 1-phosphatidyl-1D-myo-inositol-3-phosphate + H2O -> PI pool + Pi in the nucleus. 1-Phosphatidyl-1D-myo-inositol 3-phosphate 3-phosphohydrolase, encoded by V3C99_016689.
- ATP + PI pool -> 1-phosphatidyl-1D-myo-inositol-3-phosphate + ADP + H+ in the nucleus. ATP:1-phosphatidyl-1D-myo-inositol 3-phosphotransferase, encoded by V3C99_005775.
- 1-phosphatidyl-1D-myo-inositol-3-phosphate + ATP -> 1-phosphatidyl-1D-myo-inositol-3,4-bisphosphate + ADP + H+ in the nucleus. MAR08814, encoded by V3C99_004077.
- 1-phosphatidyl-1D-myo-inositol-3,4-bisphosphate + ATP -> ADP + H+ + phosphatidylinositol-3,4,5-trisphosphate in the nucleus. MAR08811, encoded by V3C99_004077.
- ATP + PI pool -> 1-phosphatidyl-1D-myo-inositol-4-phosphate + ADP + H+ in the nucleus. ATP:1-Phosphatidyl-1D-myo-inositol 4-phosphotransferase, encoded by V3C99_000358 or V3C99_017569.
- 1-phosphatidyl-1D-myo-inositol-4-phosphate + H2O -> PI pool + Pi in the nucleus. ATP:1-Phosphatidyl-1D-myo-inositol 4-phosphotransferase, no gene assigned.
- ATP + PI pool -> 1-phosphatidyl-1D-myo-inositol-5-phosphate + ADP + H+ in the nucleus. MAR08831, encoded by V3C99_004077.
- 1-phosphatidyl-1D-myo-inositol-5-phosphate + ATP -> ADP + H+ + phosphatidylinositol-4,5-bisphosphate in the nucleus. ATP:1-phosphatidyl-1D-myo-inositol-5-phosphate 4-phosphotransferase, encoded by V3C99_001129.
- ATP + phosphatidylinositol-4,5-bisphosphate -> ADP + H+ + phosphatidylinositol-3,4,5-trisphosphate in the nucleus. ATP:1-phosphatidyl-1D-myo-inositol-4,5-bisphosphate 3-phosphotransferase, encoded by V3C99_013666.
- H2O + phosphatidylinositol-4,5-bisphosphate -> 1-phosphatidyl-1D-myo-inositol-4-phosphate + Pi in the nucleus. Phosphatidyl-myo-inositol-4,5-bisphosphate 4-phosphohydrolase, encoded by V3C99_008007.
- 1-phosphatidyl-1D-myo-inositol-4-phosphate + ATP -> ADP + H+ + phosphatidylinositol-4,5-bisphosphate in the nucleus. ATP:1-phosphatidyl-1D-myo-inositol-4-phosphate 5-phosphotransferase, encoded by V3C99_004077.
- H2O + phosphatidylinositol-4,5-bisphosphate -> D-myo-inositol-1,4,5-trisphosphate + H+ + 1,2-diacylglycerol-LD-PI pool in the nucleus. 1-Phosphatidyl-1D-myo-inositol-4,5-bisphosphate inositoltrisphosphohydrolase (EC 3.1.4.11), encoded by V3C99_012318 or V3C99_014060.

Genes: V3C99_002088, V3C99_009501, V3C99_012318, V3C99_014060, V3C99_013240, V3C99_006763, V3C99_004985, V3C99_006129, V3C99_005775, V3C99_004950, V3C99_016689, V3C99_004185, V3C99_003379, V3C99_003965, V3C99_004532, V3C99_005453, V3C99_005619, V3C99_007982, V3C99_008742, V3C99_010883, V3C99_018905, V3C99_000358, V3C99_017569, V3C99_017290, V3C99_001382, V3C99_004077, V3C99_008007, V3C99_001429, V3C99_001129, V3C99_004686, V3C99_013666, V3C99_007160, V3C99_005794, V3C99_008794, V3C99_003246, V3C99_004172, V3C99_005914

Subsystem: Inositol phosphate metabolism